MapMan bin: External stimuli response > pathogen > effector-triggered immunity (ETI) network > EDS1-PAD4/SAG101 signalling heterodimers > component PAD4
Species: Oryza alta
Database: MapMan bin assignment (PLAZA 5.0)
Identifier: 26.9.2.4.2
Parent bin: External stimuli response > pathogen > effector-triggered immunity (ETI) network > EDS1-PAD4/SAG101 signalling heterodimers

Genes assigned to this bin (2):
- GWHGAZTO010819
- GWHGAZTO062935
